Subunit: SEH1L
Organism: Homo sapiens

Predicted complexes listed under this subunit:
- CASTOR2, GRB10, NRF1, WDR59, SEH1L, WDR24, MIOS [hu.MAP3]
- CASTOR2, SESN2, CASTOR1, SEH1L, WDR24, MIOS, PLAAT4 [hu.MAP3]
- CASTOR2, SESN2, GRB10, NRF1, WDR59, SEH1L, WDR24, MIOS [hu.MAP3]
- CASTOR2, PAEP, SESN2, GRB10, NRF1, WDR59, SEH1L, WDR24, PITHD1, MIOS [hu.MAP3]